MapMan bin: signalling > calcium;protein > degradation > ubiquitin
Species: Chlamydomonas reinhardtii
Database: MapMan bin assignment (MapMan 3, JGI v5.5)
Parent bin: signalling > calcium;protein > degradation
Child terms with annotated genes: signalling > calcium;protein > degradation > ubiquitin > proteasom (1)

signalling > calcium;protein > degradation > ubiquitin > proteasom (1):
CHLRE_09g401182v5
